Organism: Massilia oculi. Proteins placed by automatic annotation (unreviewed entries).

Sub-pathway: L-homoserine from L-aspartate
Step 1 of 3: aspartate kinase (EC 2.7.2.4). Genes: DIR46_03395 (A0A2S2DE15)
  L-aspartate + ATP = 4-phospho-L-aspartate + ADP [RHEA:23776]
Step 2 of 3: aspartate-semialdehyde dehydrogenase (EC 1.2.1.11). Genes: asd (DIR46_20400, A0A2S2DR07)
  L-aspartate 4-semialdehyde + phosphate + NADP(+) = 4-phospho-L-aspartate + NADPH + H(+) [RHEA:24284]

Sub-pathway: L-methionine from L-homocysteine (MetE route)
Step 1 of 1: 5-methyltetrahydropteroyltriglutamate--homocysteine S-methyltransferase (EC 2.1.1.14). Genes: metE (DIR46_12025, A0A2S2DQQ6)
  5-methyltetrahydropteroyltri-L-glutamate + L-homocysteine = tetrahydropteroyltri-L-glutamate + L-methionine [RHEA:21196]

Sub-pathway: L-methionine from L-homocysteine (MetH route)
Step 1 of 1: methionine synthase (EC 2.1.1.13). Genes: DIR46_09910 (A0A2S2DQM7)
  (6S)-5-methyl-5,6,7,8-tetrahydrofolate + L-homocysteine = (6S)-5,6,7,8-tetrahydrofolate + L-methionine [RHEA:11172]

Sub-pathway: O-succinyl-L-homoserine from L-homoserine
Step 1 of 1: homoserine O-succinyltransferase (EC 2.3.1.46). Genes: metXS (DIR46_10070, A0A2S2DH87)
  L-homoserine + succinyl-CoA = O-succinyl-L-homoserine + CoA [RHEA:22008]

Not placed at a step:
Other members. Genes: DIR46_20565 (A0A2S2DML8)

Pathway: L-methionine biosynthesis via de novo pathway (amino-acid biosynthesis) in Massilia oculi.
